A KEGG organism pathway
Organism: Syntrophothermus lipocalidus (Prokaryotes > Bacteria > Clostridia > Syntrophothermus)
Derived from the reference map by orthology, which does not show that the pathway is active here.

Genes
- Slip_0952: flagellar hook-basal body complex subunit FliE [K02408]
- Slip_0953: flagellar M-ring protein FliF [K02409]
- Slip_0954: flagellar motor switch protein FliG [K02410]
- Slip_0955: Flagellar assembly protein FliH/Type III secretion system HrpE [K02411]
- Slip_0956: flagellar protein export ATPase FliI [K02412; EC 7.4.2.8]
- Slip_0957: flagellar export protein FliJ [K02413]
- Slip_0959: flagellar hook-length control protein [K02414]
- Slip_0964: flagellar basal body-associated protein FliL [K02415]
- Slip_0965: flagellar motor switch protein FliM [K02416]
- Slip_0966: CheC, inhibitor of MCP methylation / FliN fusion protein [K02417]
- Slip_0968: conserved hypothetical protein [K02418]
- Slip_0969: flagellar biosynthetic protein FliP [K02419]
- Slip_0970: flagellar biosynthetic protein FliQ [K02420]
- Slip_0971: flagellar biosynthetic protein FliR [K02421]
- Slip_0973: flagellar biosynthesis protein FlhA [K02400]
- Slip_0972: flagellar biosynthetic protein FlhB [K02401]
- Slip_0950: flagellar basal-body rod protein FlgB [K02387]
- Slip_0951: flagellar basal-body rod protein FlgC [K02388]
- Slip_0960: flagellar hook capping protein [K02389]
- Slip_0962: fagellar hook-basal body protein [K02390]
- Slip_2274: flagellar basal-body rod protein FlgF [K02391]
- Slip_0726: flagellar basal-body rod protein FlgG [K02392]
- Slip_0725: Flagellar protein FlgJ [K02395]
- Slip_1910: flagellar hook-associated protein FlgK [K02396]
- Slip_1909: flagellar hook-associated protein 3 [K02397]
- Slip_1903: flagellin domain protein [K02406]
- Slip_1904: flagellar hook-associated 2 domain protein [K02407]
- Slip_1882: flagellar protein FliS [K02422]
- Slip_1877: MotA/TolQ/ExbB proton channel [K02556]
- Slip_1876: OmpA/MotB domain protein [K02557]
- Slip_1912: anti-sigma-28 factor, FlgM [K02398]
- Slip_1620: RNA polymerase, sigma 70 subunit, RpoD subfamily [K03086]
- Slip_1854: RNA polymerase, sigma 54 subunit, RpoN [K03092]
- Slip_0982: RNA polymerase, sigma 28 subunit, FliA/WhiG subfamily [K02405]

The pathway described above: Flagellar assembly - Syntrophothermus lipocalidus
KEGG pathway slp02040
Class: Cellular Processes > Cell motility
